Riboflavin/FAD biosynthesis in Paeniglutamicibacter Y32M11

Genome GCF_019285735.1 (Actinomycetota); 9 of 12 orthologous groups present.

- ribA, GTP cyclohydrolase II (COG0807; EC 3.5.4.25): KUF55_RS07165 (WP_218818427.1, 428 aa)
- ArfB, 2-amino-5-formylamino-6-ribosylaminopyrimidin-4-one 5'-monophosphate deformylase (COG1402; EC 3.5.1.102): KUF55_RS02950 (WP_218817941.1, 264 aa)
- RibD1, Diaminohydroxyphosphoribosylaminopyrimidine deaminase (COG0117; EC 3.5.4.26): KUF55_RS07155 (WP_218818426.1, 350 aa)
- RibD2, 5-amino-6-(5-phosphoribosylamino)uracil reductase (COG1985; EC 1.1.1.193): KUF55_RS06395 (WP_132364745.1, 251 aa), KUF55_RS07155 (WP_218818426.1, 350 aa)
- RibB, 3,4-dihydroxy-2-butanone 4-phosphate synthase (COG0108; EC 4.1.99.12): KUF55_RS07165 (WP_218818427.1, 428 aa)
- RibE, 6,7-dimethyl-8-ribityllumazine synthase (COG0054; EC 2.5.1.78): KUF55_RS07170 (WP_132364948.1, 160 aa)
- RibC, Riboflavin synthase (COG0307; EC 2.5.1.9): KUF55_RS07160 (WP_132364946.1, 210 aa)
- RibF1, FAD synthase (COG0196; EC 2.7.7.2): KUF55_RS05010 (WP_132361575.1, 315 aa)
- RibL, FAD synthase (COG0615; EC 2.7.7.2): KUF55_RS04005 (WP_218818061.1, 146 aa), KUF55_RS10395 (WP_132358000.1, 153 aa)
Not found in this genome: gch3 (COG2429), RibCA (COG1731), RifK (COG1339)
